L-arabinose degradation via L-ribulose in Flavobacterium defluvii

Class: Carbohydrate degradation. Proteins placed by automatic annotation (unreviewed entries).

Sub-pathway: D-xylulose 5-phosphate from L-arabinose (bacterial route)
Step 1 of 3: L-arabinose isomerase (EC 5.3.1.4). Genes: araA (SAMN05443663_101808, A0A1M5GE61)
  beta-L-arabinopyranose = L-ribulose [RHEA:14821]
Step 2 of 3: ribulokinase (EC 2.7.1.16). Genes: SAMN05443663_101810 (A0A1M5GEA2)
  L-ribulose + ATP = L-ribulose 5-phosphate + ADP + H(+) [RHEA:22072]
